Pentose phosphate pathway in Pseudidiomarina insulisalsae

Class: Carbohydrate degradation. Proteins placed by automatic annotation (unreviewed entries).

Sub-pathway: D-ribose 5-phosphate from D-ribulose 5-phosphate (non-oxidative stage)
Step 1 of 1: ribose-5-phosphate isomerase (EC 5.3.1.6). Genes: rpiA (CWI71_11075, A0A432YAK6)
  aldehydo-D-ribose 5-phosphate = D-ribulose 5-phosphate [RHEA:14657]

Sub-pathway: D-ribulose 5-phosphate from D-glucose 6-phosphate (oxidative stage)
Step 1 of 3: glucose-6-phosphate dehydrogenase (NADP(+)) (EC 1.1.1.49); glucose-6-phosphate dehydrogenase [NAD(P)(+)] (EC 1.1.1.363). Genes: zwf (CWI71_05105, A0A432YMQ1)
  D-glucose 6-phosphate + NADP(+) = 6-phospho-D-glucono-1,5-lactone + NADPH + H(+) [RHEA:15841]
Step 2 of 3: 6-phosphogluconolactonase (EC 3.1.1.31). Genes: pgl (CWI71_05110, A0A432YML4)
  6-phospho-D-glucono-1,5-lactone + H2O = 6-phospho-D-gluconate + H(+) [RHEA:12556]
